One subsystem of EMBL GEMs Rosenbergiella nectarea 8N4, a genome-scale metabolic model of Rosenbergiella nectarea 8N4: 249 reactions and 123 genes (part 2 of 2).
The model file names no subsystems; reactions are grouped by the subsystem or pathway that their identifiers have in BiGG, VMH, KEGG or MetaCyc, so a group may be only a fragment of its pathway.

- ATP [cytosol] + H2O [cytosol] + KDO(2)-lipid IV(A) [cytosol] => ADP [cytosol] + H+ [cytosol] + Phosphate [cytosol] + KDO(2)-lipid IV(A) [periplasm]. KDO(2)-lipid IV A transport via ABC system (periplasm), encoded by WP_092674654.1 or WP_092676525.1.
- L-alanine-D-glutamate [periplasm] + H+ [periplasm] => L-alanine-D-glutamate [cytosol] + H+ [cytosol]. L-alanyl-D-glutamate transport in via proton symport (periplasm), encoded by WP_092673852.1.
- L-alanine-L-glutamate [periplasm] + H+ [periplasm] => L-alanine-L-glutamate [cytosol] + H+ [cytosol]. L-alanyl-L-glutamate transport in via proton symport (periplasm), encoded by WP_092673852.1.
- H+ [periplasm] + L-Leucine [periplasm] <=> H+ [cytosol] + L-Leucine [cytosol]. L-leucine reversible transport via proton symport (periplasm), encoded by WP_092675638.1.
- H+ [periplasm] + Lipoate [periplasm] => H+ [cytosol] + Lipoate [cytosol]. Lipoate transport via proton symport (periplasm), no gene assigned.
- H+ [periplasm] + L-Lactate [periplasm] <=> H+ [cytosol] + L-Lactate [cytosol]. L-lactate reversible transport via proton symport (periplasm), no gene assigned.
- 2 H+ [periplasm] + D-Malate [periplasm] => 2 H+ [cytosol] + D-Malate [cytosol]. D-Malate transport via proton symport (2 H) (periplasm), encoded by WP_092676980.1.
- 2 H+ [periplasm] + L-Malate [periplasm] => 2 H+ [cytosol] + L-Malate [cytosol]. Malate transport via proton symport (2 H) (periplasm), encoded by WP_092676980.1.
- ATP [cytosol] + H2O [cytosol] + Maltohexaose [periplasm] => ADP [cytosol] + H+ [cytosol] + Maltohexaose [cytosol] + Phosphate [cytosol]. Maltohexaose transport via ABC system (periplasm), no gene assigned.
- ATP [cytosol] + H2O [cytosol] + Maltopentaose [periplasm] => ADP [cytosol] + H+ [cytosol] + Maltopentaose [cytosol] + Phosphate [cytosol]. Maltopentaose transport via ABC system (periplasm), no gene assigned.
- Phosphoenolpyruvate [cytosol] + Maltose [periplasm] => Maltose 6'-phosphate [cytosol] + Pyruvate [cytosol]. Maltose transport via PEP:Pyr PTS (periplasm), encoded by WP_062812147.1 and WP_092676084.1.
- ATP [cytosol] + H2O [cytosol] + Maltotetraose [periplasm] => ADP [cytosol] + H+ [cytosol] + Maltotetraose [cytosol] + Phosphate [cytosol]. Maltotetraose transport via ABC system (periplasm) (EC 3.6.3), no gene assigned.
- 2 Phosphate [cytosol] + D-Mannose 6-phosphate [periplasm] => D-Mannose 6-phosphate [cytosol] + 2 Phosphate [periplasm]. Mannose-6-phosphate transport via phosphate antiport (periplasm), encoded by WP_092673855.1.
- Phosphoenolpyruvate [cytosol] + D-Mannose [periplasm] => D-Mannose 6-phosphate [cytosol] + Pyruvate [cytosol]. D-mannose transport via PEP:Pyr PTS (periplasm), encoded by (WP_062812147.1 and WP_092673395.1 and WP_092673398.1 and WP_092673471.1) or (WP_062812147.1 and WP_092673395.1 and WP_092673398.1 and WP_092673471.1 and WP_092676082.1).
- Melibiose [cytosol] + H+ [periplasm] => H+ [cytosol] + Melibiose [periplasm]. Melibiose transport in via antiport (periplasm), encoded by WP_092674240.1.
- Methanol [periplasm] <=> Methanol [cytosol]. Methanol reversible transport via diffusion (periplasm), spontaneous (no gene).
- ATP [cytosol] + H2O [cytosol] + L-Methionine [periplasm] => ADP [cytosol] + H+ [cytosol] + L-Methionine [cytosol] + Phosphate [cytosol]. L-methionine transport via ABC system (periplasm), encoded by (WP_092672386.1 and WP_092672389.1) or (WP_092672383.1 and WP_092672386.1 and WP_092672389.1).
- ATP [cytosol] + H2O [cytosol] + L-Methionine Sulfoxide [periplasm] => ADP [cytosol] + H+ [cytosol] + L-Methionine Sulfoxide [cytosol] + Phosphate [cytosol]. L-methionine S-oxide transport via ABC system (periplasm), no gene assigned.
- ATP [cytosol] + H2O [cytosol] + L-methionine-R-sulfoxide [periplasm] => ADP [cytosol] + H+ [cytosol] + L-methionine-R-sulfoxide [cytosol] + Phosphate [cytosol]. L-methionine R-oxide transport via ABC system (periplasm), no gene assigned.
- H+ [periplasm] + S-Methyl-L-methionine [periplasm] => H+ [cytosol] + S-Methyl-L-methionine [cytosol]. S-methylmethionine permease (periplasm), encoded by WP_092676827.1.
- H+ [periplasm] + Mn2+ [periplasm] => H+ [cytosol] + Mn2+ [cytosol]. Manganese (Mn+2) transport in via proton symport (periplasm), encoded by WP_092676030.1.
- ATP [cytosol] + H2O [cytosol] + Methanesulfonate [periplasm] => ADP [cytosol] + H+ [cytosol] + Methanesulfonate [cytosol] + Phosphate [cytosol]. Methanesulfonate transport via ABC system (periplasm), encoded by WP_092677007.1 and WP_092677009.1 and WP_092677013.1.
- H+ [periplasm] + Nicotinate [periplasm] => H+ [cytosol] + Nicotinate [cytosol]. Nicotinic acid transport via proton symport  periplasm, no gene assigned.
- NMN [periplasm] => NMN [cytosol]. NMN permease (periplasm), encoded by WP_092674461.1.
- 2 H+ [periplasm] + Oxaloacetate [periplasm] => 2 H+ [cytosol] + Oxaloacetate [cytosol]. Oxaloacetate transport via proton symport 2 H  periplasm, encoded by WP_092674557.1 or WP_092676980.1.
- 2 H+ [periplasm] + Orotate [periplasm] => 2 H+ [cytosol] + Orotate [cytosol]. Orotate transport via proton symport (2 H) (periplasm), encoded by WP_092676980.1.
- Formate [cytosol] + Oxalate [periplasm] <=> Oxalate [cytosol] + Formate [periplasm]. Oxalate:Formate antiporter (periplasm), no gene assigned.
- ATP [cytosol] + H2O [cytosol] + 1,2-didodecanoyl-sn-glycerol 3-phosphate [cytosol] => ADP [cytosol] + H+ [cytosol] + Phosphate [cytosol] + 1,2-didodecanoyl-sn-glycerol 3-phosphate [periplasm]. Phosphatidate transport via ABC system (n-C12:0, periplasm), encoded by WP_092674654.1 or WP_092676525.1.
- ATP [cytosol] + H2O [cytosol] + 1,2-ditetradecanoyl-sn-glycerol 3-phosphate [cytosol] => ADP [cytosol] + H+ [cytosol] + Phosphate [cytosol] + 1,2-ditetradecanoyl-sn-glycerol 3-phosphate [periplasm]. Phosphatidate transport via ABC system (n-C14:0, periplasm), encoded by WP_092674654.1 or WP_092676525.1.
- ATP [cytosol] + H2O [cytosol] + 1,2-ditetradec-7-enoyl-sn-glycerol 3-phosphate [cytosol] => ADP [cytosol] + H+ [cytosol] + Phosphate [cytosol] + 1,2-ditetradec-7-enoyl-sn-glycerol 3-phosphate [periplasm]. Phosphatidate transport via ABC system (n-C14:1, periplasm), encoded by WP_092674654.1 or WP_092676525.1.
- ATP [cytosol] + H2O [cytosol] + 1,2-dihexadecanoyl-sn-glycerol 3-phosphate [cytosol] => ADP [cytosol] + H+ [cytosol] + Phosphate [cytosol] + 1,2-dihexadecanoyl-sn-glycerol 3-phosphate [periplasm]. Phosphatidate transport via ABC system (n-C16:0, periplasm), encoded by WP_092674654.1 or WP_092676525.1.
- ATP [cytosol] + H2O [cytosol] + 1,2-dihexadec-9-enoyl-sn-glycerol 3-phosphate [cytosol] => ADP [cytosol] + H+ [cytosol] + Phosphate [cytosol] + 1,2-dihexadec-9-enoyl-sn-glycerol 3-phosphate [periplasm]. Phosphatidate transport via ABC system (n-C16:1, periplasm), encoded by WP_092674654.1 or WP_092676525.1.
- ATP [cytosol] + H2O [cytosol] + 1,2-dioctadecanoyl-sn-glycerol 3-phosphate [cytosol] => ADP [cytosol] + H+ [cytosol] + Phosphate [cytosol] + 1,2-dioctadecanoyl-sn-glycerol 3-phosphate [periplasm]. Phosphatidate transport via ABC system (n-C18:0, periplasm), encoded by WP_092674654.1 or WP_092676525.1.
- ATP [cytosol] + H2O [cytosol] + 1,2-dioctadec-11-enoyl-sn-glycerol 3-phosphate [cytosol] => ADP [cytosol] + H+ [cytosol] + Phosphate [cytosol] + 1,2-dioctadec-11-enoyl-sn-glycerol 3-phosphate [periplasm]. Phosphatidate transport via ABC system (n-C18:1, periplasm), encoded by WP_092674654.1 or WP_092676525.1.
- Sodium [periplasm] + Phenylacetic acid [periplasm] <=> Sodium [cytosol] + Phenylacetic acid [cytosol]. Phenylacetic acid transport via sodium symport MSF, no gene assigned.
- ATP [cytosol] + H2O [cytosol] + Phosphatidylethanolamine (didodecanoyl, n-C12:0) [cytosol] => ADP [cytosol] + H+ [cytosol] + Phosphate [cytosol] + Phosphatidylethanolamine (didodecanoyl, n-C12:0) [periplasm]. Phosphatidylethanolamine transport via ABC system (n-C12:0, periplasm), encoded by WP_092674654.1 or WP_092676525.1.
- ATP [cytosol] + H2O [cytosol] + Phosphatidylethanolamine (ditetradecanoyl, n-C14:0) [cytosol] => ADP [cytosol] + H+ [cytosol] + Phosphate [cytosol] + Phosphatidylethanolamine (ditetradecanoyl, n-C14:0) [periplasm]. Phosphatidylethanolamine transport via ABC system (n-C14:0, periplasm), encoded by WP_092674654.1 or WP_092676525.1.
- ATP [cytosol] + H2O [cytosol] + Phosphatidylethanolamine (ditetradec-7-enoyl, n-C14:1) [cytosol] => ADP [cytosol] + H+ [cytosol] + Phosphate [cytosol] + Phosphatidylethanolamine (ditetradec-7-enoyl, n-C14:1) [periplasm]. Phosphatidylethanolamine transport via ABC system (n-C14:1, periplasm), encoded by WP_092674654.1 or WP_092676525.1.
- ATP [cytosol] + H2O [cytosol] + Phosphatidylethanolamine (dihexadecanoyl, n-C16:0) [cytosol] => ADP [cytosol] + H+ [cytosol] + Phosphate [cytosol] + Phosphatidylethanolamine (dihexadecanoyl, n-C16:0) [periplasm]. Phosphatidylethanolamine transport via ABC system (n-C16:0, periplasm), encoded by WP_092674654.1 or WP_092676525.1.
- ATP [cytosol] + H2O [cytosol] + Phosphatidylethanolamine (dihexadec-9enoyl, n-C16:1) [cytosol] => ADP [cytosol] + H+ [cytosol] + Phosphate [cytosol] + Phosphatidylethanolamine (dihexadec-9enoyl, n-C16:1) [periplasm]. Phosphatidylethanolamine transport via ABC system (n-C16:1, periplasm), encoded by WP_092674654.1 or WP_092676525.1.
- ATP [cytosol] + H2O [cytosol] + Phosphatidylethanolamine (dioctadecanoyl, n-C18:0) [cytosol] => ADP [cytosol] + H+ [cytosol] + Phosphate [cytosol] + Phosphatidylethanolamine (dioctadecanoyl, n-C18:0) [periplasm]. Phosphatidylethanolamine transport via ABC system (n-C18:0, periplasm), encoded by WP_092674654.1 or WP_092676525.1.
- ATP [cytosol] + H2O [cytosol] + Phosphatidylethanolamine (dioctadec-11-enoyl, n-C18:1) [cytosol] => ADP [cytosol] + H+ [cytosol] + Phosphate [cytosol] + Phosphatidylethanolamine (dioctadec-11-enoyl, n-C18:1) [periplasm]. Phosphatidylethanolamine transport via ABC system (n-C18:1, periplasm), encoded by WP_092674654.1 or WP_092676525.1.
- ATP [cytosol] + H2O [cytosol] + Phosphatidylglycerol (didodecanoyl, n-C12:0) [cytosol] => ADP [cytosol] + H+ [cytosol] + Phosphate [cytosol] + Phosphatidylglycerol (didodecanoyl, n-C12:0) [periplasm]. Phosphatidylglycerol transport via ABC system (n-C12:0, periplasm), encoded by WP_092674654.1 or WP_092676525.1.
- ATP [cytosol] + H2O [cytosol] + Phosphatidylglycerol (ditetradecanoyl, n-C14:0) [cytosol] => ADP [cytosol] + H+ [cytosol] + Phosphate [cytosol] + Phosphatidylglycerol (ditetradecanoyl, n-C14:0) [periplasm]. Phosphatidylglycerol transport via ABC system (n-C14:0, periplasm), encoded by WP_092674654.1 or WP_092676525.1.
- ATP [cytosol] + H2O [cytosol] + Phosphatidylglycerol (ditetradec-7-enoyl, n-C14:1) [cytosol] => ADP [cytosol] + H+ [cytosol] + Phosphate [cytosol] + Phosphatidylglycerol (ditetradec-7-enoyl, n-C14:1) [periplasm]. Phosphatidylglycerol transport via ABC system (n-C14:1, periplasm), encoded by WP_092674654.1 or WP_092676525.1.
- ATP [cytosol] + H2O [cytosol] + Phosphatidylglycerol (dihexadecanoyl, n-C16:0) [cytosol] => ADP [cytosol] + H+ [cytosol] + Phosphate [cytosol] + Phosphatidylglycerol (dihexadecanoyl, n-C16:0) [periplasm]. Phosphatidylglycerol transport via ABC system (n-C16:0, periplasm), encoded by WP_092674654.1 or WP_092676525.1.
- ATP [cytosol] + H2O [cytosol] + Phosphatidylglycerol (dihexadec-9-enoyl, n-C16:1) [cytosol] => ADP [cytosol] + H+ [cytosol] + Phosphate [cytosol] + Phosphatidylglycerol (dihexadec-9-enoyl, n-C16:1) [periplasm]. Phosphatidylglycerol transport via ABC system (n-C16:1, periplasm), encoded by WP_092674654.1 or WP_092676525.1.
- ATP [cytosol] + H2O [cytosol] + Phosphatidylglycerol (dioctadecanoyl, n-C18:0) [cytosol] => ADP [cytosol] + H+ [cytosol] + Phosphate [cytosol] + Phosphatidylglycerol (dioctadecanoyl, n-C18:0) [periplasm]. Phosphatidylglycerol transport via ABC system (n-C18:0, periplasm), encoded by WP_092674654.1 or WP_092676525.1.
- ATP [cytosol] + H2O [cytosol] + Phosphatidylglycerol (dioctadec-11-enoyl, n-C18:1) [cytosol] => ADP [cytosol] + H+ [cytosol] + Phosphate [cytosol] + Phosphatidylglycerol (dioctadec-11-enoyl, n-C18:1) [periplasm]. Phosphatidylglycerol transport via ABC system (n-C18:1, periplasm), encoded by WP_092674654.1 or WP_092676525.1.
- ATP [cytosol] + H2O [cytosol] + Phosphatidylglycerophosphate (didodecanoyl, n-C12:0) [cytosol] => ADP [cytosol] + H+ [cytosol] + Phosphate [cytosol] + Phosphatidylglycerophosphate (didodecanoyl, n-C12:0) [periplasm]. Phosphatidylglycerophosphate transport via ABC system (n-C12:0, periplasm), encoded by WP_092674654.1 or WP_092676525.1.
- ATP [cytosol] + H2O [cytosol] + Phosphatidylglycerophosphate (ditetradecanoyl, n-C14:0) [cytosol] => ADP [cytosol] + H+ [cytosol] + Phosphate [cytosol] + Phosphatidylglycerophosphate (ditetradecanoyl, n-C14:0) [periplasm]. Phosphatidylglycerophosphate transport via ABC system (n-C14:0, periplasm), encoded by WP_092674654.1 or WP_092676525.1.
- ATP [cytosol] + H2O [cytosol] + Phosphatidylglycerophosphate (ditetradec-7-enoyl, n-C14:1) [cytosol] => ADP [cytosol] + H+ [cytosol] + Phosphate [cytosol] + Phosphatidylglycerophosphate (ditetradec-7-enoyl, n-C14:1) [periplasm]. Phosphatidylglycerophosphate transport via ABC system (n-C14:1, periplasm), encoded by WP_092674654.1 or WP_092676525.1.
- ATP [cytosol] + H2O [cytosol] + Phosphatidylglycerophosphate (dihexadecanoyl, n-C16:0) [cytosol] => ADP [cytosol] + H+ [cytosol] + Phosphate [cytosol] + Phosphatidylglycerophosphate (dihexadecanoyl, n-C16:0) [periplasm]. Phosphatidylglycerophosphate transport via ABC system (n-C16:0, periplasm), encoded by WP_092674654.1 or WP_092676525.1.
- ATP [cytosol] + H2O [cytosol] + Phosphatidylglycerophosphate (dihexadec-9-enoyl, n-C16:1) [cytosol] => ADP [cytosol] + H+ [cytosol] + Phosphate [cytosol] + Phosphatidylglycerophosphate (dihexadec-9-enoyl, n-C16:1) [periplasm]. Phosphatidylglycerophosphate transport via ABC system (n-C16:1, periplasm), encoded by WP_092674654.1 or WP_092676525.1.
- ATP [cytosol] + H2O [cytosol] + Phosphatidylglycerophosphate (dioctadecanoyl, n-C18:0) [cytosol] => ADP [cytosol] + H+ [cytosol] + Phosphate [cytosol] + Phosphatidylglycerophosphate (dioctadecanoyl, n-C18:0) [periplasm]. Phosphatidylglycerophosphate transport via ABC system (n-C18:0, periplasm), encoded by WP_092674654.1 or WP_092676525.1.
- ATP [cytosol] + H2O [cytosol] + Phosphatidylglycerophosphate (dioctadec-11-enoyl, n-C18:1) [cytosol] => ADP [cytosol] + H+ [cytosol] + Phosphate [cytosol] + Phosphatidylglycerophosphate (dioctadec-11-enoyl, n-C18:1) [periplasm]. Phosphatidylglycerophosphate transport via ABC system (n-C18:1, periplasm), encoded by WP_092674654.1 or WP_092676525.1.
- H+ [periplasm] + L-Phenylalanine [periplasm] <=> H+ [cytosol] + L-Phenylalanine [cytosol]. L-phenylalanine reversible transport via proton symport (periplasm), encoded by WP_092671455.1 or WP_092672216.1 or WP_092674522.1.
- Sodium [periplasm] + (R)-Pantothenate [periplasm] => Sodium [cytosol] + (R)-Pantothenate [cytosol]. Pantothenate sodium symporter (periplasm), encoded by WP_092671063.1.
- Propanal [cytosol] <=> Propanal [periplasm]. Propanal transport via channel (periplasm), no gene assigned.
- Sodium [periplasm] + Propionate (n-C3:0) [periplasm] => Sodium [cytosol] + Propionate (n-C3:0) [cytosol]. Na+/Propionate symporter (periplasm), encoded by WP_092675395.1.
- H+ [periplasm] + Phenylpropanoate [periplasm] <=> H+ [cytosol] + Phenylpropanoate [cytosol]. 3-phenylpropionate transport via proton symport, reversible (periplasm), no gene assigned.
- ATP [cytosol] + H2O [cytosol] + L-Proline [periplasm] => ADP [cytosol] + H+ [cytosol] + Phosphate [cytosol] + L-Proline [cytosol]. L-proline transport via ABC system (periplasm), encoded by WP_092678204.1 and WP_092678206.1 and WP_092678208.1.
- H+ [periplasm] + L-Proline [periplasm] <=> H+ [cytosol] + L-Proline [cytosol]. L-proline reversible transport via proton symport (periplasm), encoded by WP_092671994.1 or WP_092675635.1 or WP_092677242.1.
- ATP [cytosol] + H2O [cytosol] + L-Prolinylglycine [periplasm] => ADP [cytosol] + H+ [cytosol] + Phosphate [cytosol] + L-Prolinylglycine [cytosol]. L-Prolinylglycine (Pro-Gly) transport via ABC system (periplasm), encoded by WP_092676630.1 and WP_092676633.1 and WP_092676636.1 and WP_092676639.1 and WP_092676642.1.
- Sodium [periplasm] + L-Proline [periplasm] => Sodium [cytosol] + L-Proline [cytosol]. Na+/Proline-L symporter (periplasm), encoded by WP_092675395.1.
- H+ [periplasm] + Putrescine [periplasm] => H+ [cytosol] + Putrescine [cytosol]. Putrescine transport in via proton symport, encoded by WP_092677832.1 or WP_092678168.1.
- Ornithine [cytosol] + Putrescine [periplasm] <=> Putrescine [cytosol] + Ornithine [periplasm]. Putrescine/ornithine antiporter (periplasm), encoded by WP_092678168.1.
- Ornithine [cytosol] + L-Arginine [periplasm] <=> L-Arginine [cytosol] + Ornithine [periplasm]. Arginine/ornithine antiporter (periplasm), encoded by WP_092673624.1.
- L-Arginine [cytosol] + H+ [periplasm] => H+ [cytosol] + L-Arginine [periplasm]. L-arginine transport out via proton antiport (cytoplasm to periplasm), encoded by WP_092673300.1.
- ATP [cytosol] + H2O [cytosol] + L-Arginine [periplasm] => ADP [cytosol] + L-Arginine [cytosol] + H+ [cytosol] + Phosphate [cytosol]. L-arginine transport via ABC system (periplasm) (EC 3.6.3.21), encoded by (WP_092677485.1 and WP_092677487.1 and WP_092677614.1) or (WP_092674595.1 and WP_092674598.1 and WP_092674792.1 and WP_092674795.1) or (WP_092677485.1 and WP_092677487.1 and WP_092677489.1 and WP_092677614.1).
- ATP [cytosol] + H2O [cytosol] + Ornithine [periplasm] => ADP [cytosol] + H+ [cytosol] + Ornithine [cytosol] + Phosphate [cytosol]. Ornithine transport via ABC system (periplasm) (EC 3.6.3.21), encoded by (WP_092677485.1 and WP_092677487.1 and WP_092677614.1) or (WP_092677485.1 and WP_092677487.1 and WP_092677489.1 and WP_092677614.1).
- Pyridoxamine [periplasm] => Pyridoxamine [cytosol]. Pyridoxamine import, no gene assigned.
- Pyridoxine [periplasm] => Pyridoxine [cytosol]. Pyridoxine import, no gene assigned.
- Pyridoxal [periplasm] => Pyridoxal [cytosol]. Pyridoxal import, no gene assigned.
- ATP [cytosol] + H2O [cytosol] + D-Ribose [periplasm] => ADP [cytosol] + H+ [cytosol] + Phosphate [cytosol] + D-Ribose [cytosol]. D-ribose transport via ABC system (periplasm) (EC 3.6.3.17), encoded by WP_092676850.1 and WP_092676852.1 and WP_092676854.1 and WP_092676856.1.
- ATP [cytosol] + H2O [cytosol] + Salmochelin-S4 [cytosol] => ADP [cytosol] + H+ [cytosol] + Phosphate [cytosol] + Salmochelin-S4 [periplasm]. Salmochelin S4 transport via ABC system periplasm, encoded by WP_092677626.1.
- Sodium [periplasm] + L-Serine [periplasm] => Sodium [cytosol] + L-Serine [cytosol]. L-serine via sodium symport (periplasm), encoded by WP_092671861.1.
- H+ [periplasm] + Shikimate [periplasm] => H+ [cytosol] + Shikimate [cytosol]. Shikimate transport in via proton symport (periplasm), encoded by WP_092674955.1.
- Phosphoenolpyruvate [cytosol] + Sucrose [periplasm] => Pyruvate [cytosol] + Sucrose 6-phosphate [cytosol]. Sucrose transport via PEP:Pyr  (periplasm), no gene assigned.
- ATP [cytosol] + H2O [cytosol] + Sulfoacetate [periplasm] => ADP [cytosol] + H+ [cytosol] + Phosphate [cytosol] + Sulfoacetate [cytosol]. Sulfoacetate transport via ABC system (periplasm), no gene assigned.
- 3 H+ [periplasm] + D-tartrate [periplasm] => 3 H+ [cytosol] + D-tartrate [cytosol]. D-tartrate transport via proton symport (3 H) (periplasm), no gene assigned.
- ATP [cytosol] + H2O [cytosol] + Taurine [periplasm] => ADP [cytosol] + H+ [cytosol] + Phosphate [cytosol] + Taurine [cytosol]. Taurine transport via ABC system (periplasm) (EC 3.6.3.36), encoded by (WP_092677007.1 and WP_092677009.1 and WP_092677013.1) or (WP_092677373.1 and WP_092677375.1 and WP_092677377.1).
- ATP [cytosol] + H2O [cytosol] + Thiamin [periplasm] => ADP [cytosol] + H+ [cytosol] + Phosphate [cytosol] + Thiamin [cytosol]. Thiamine transport via ABC system (periplasm), encoded by WP_092672061.1 and WP_092672064.1 and WP_092672067.1.
- H+ [periplasm] + Thymidine [periplasm] <=> H+ [cytosol] + Thymidine [cytosol]. Thymidine transport in via proton symport (periplasm), encoded by WP_092676032.1.
- Thymine [cytosol] + H+ [periplasm] => H+ [cytosol] + Thymine [periplasm]. Thymine transport out via proton antiport (periplasm), no gene assigned.
- Phosphoenolpyruvate [cytosol] + Trehalose [periplasm] => Pyruvate [cytosol] + Alpha,alpha'-Trehalose 6-phosphate [cytosol]. Trehalose transport via PEP:Pyr PTS (periplasm) (EC 2.7.1.69), encoded by (WP_062812147.1 and WP_092673923.1 and WP_092676084.1) or (WP_062812147.1 and WP_092673923.1 and WP_092676082.1 and WP_092676084.1).
- H+ [periplasm] + L-Tryptophan [periplasm] <=> H+ [cytosol] + L-Tryptophan [cytosol]. L-tryptophan reversible transport via proton symport (periplasm), encoded by WP_092671455.1 or WP_092672216.1 or WP_092673019.1.
- H+ [periplasm] + L-Tyrosine [periplasm] <=> H+ [cytosol] + L-Tyrosine [cytosol]. L-tyrosine reversible transport via proton symport (periplasm), encoded by WP_092671455.1 or WP_092672216.1 or WP_092674522.1.
- H+ [periplasm] + 4-Hydroxybenzoate [periplasm] <=> 4-Hydroxybenzoate [cytosol] + H+ [cytosol]. UHBZ1t LPAREN pp RPAREN, encoded by WP_092671512.1.
- H+ [periplasm] + Uracil [periplasm] => H+ [cytosol] + Uracil [cytosol]. Uracil transport in via proton symport (periplasm), encoded by WP_092676158.1.
- Urea [periplasm] <=> Urea [cytosol]. Urea transport via facilitate diffusion (periplasm), encoded by WP_092677062.1.
- H+ [periplasm] + Uridine [periplasm] <=> H+ [cytosol] + Uridine [cytosol]. Uridine transport in via proton symport (periplasm), encoded by WP_092676032.1.
- H+ [periplasm] + L-Valine [periplasm] <=> H+ [cytosol] + L-Valine [cytosol]. L-valine reversible transport via proton symport (periplasm), encoded by WP_092675638.1.
- H+ [periplasm] + Xanthine [periplasm] => H+ [cytosol] + Xanthine [cytosol]. Xanthine transport in via proton symport (periplasm), encoded by WP_092677040.1.
- H+ [periplasm] + D-Xylose [periplasm] => H+ [cytosol] + D-Xylose [cytosol]. D-xylose transport in via proton symport (periplasm), no gene assigned.
- H+ [periplasm] + L-Xylulose [periplasm] => H+ [cytosol] + L-Xylulose [cytosol]. L-xylulose transport in via proton symport (periplasm), no gene assigned.
- L-Arabinose [periplasm] + H+ [periplasm] <=> L-Arabinose [cytosol] + H+ [cytosol]. L-arabinose transport via proton symport (periplasm), encoded by WP_092674059.1.
- L-Arabinose [cytosol] + H+ [periplasm] => H+ [cytosol] + L-Arabinose [periplasm]. L-arabinose transport via proton antiport (periplasm), encoded by WP_092674240.1.
- H+ [periplasm] + D Arabinose [periplasm] => H+ [cytosol] + D Arabinose [cytosol]. D-arabinose transport via proton symport (periplasm), encoded by WP_092671340.1 or WP_092674059.1.
- H+ [periplasm] + D Arabinose [cytosol] => H+ [cytosol] + D Arabinose [periplasm]. D-arabinose transport via proton antiport (periplasm), encoded by WP_092672140.1 or WP_092674240.1.
- ATP [cytosol] + Reduced glutathione [cytosol] + H2O [cytosol] => ADP [cytosol] + H+ [cytosol] + Phosphate [cytosol] + Reduced glutathione [periplasm]. Glutathione export via ABC system (cytoplasm to periplasm), encoded by WP_092674613.1 and WP_092674616.1.
- ATP [cytosol] + H2O [cytosol] + Reduced glutathione [periplasm] => ADP [cytosol] + Reduced glutathione [cytosol] + H+ [cytosol] + Phosphate [cytosol]. Reduced glutathione via ABC system (periplasm), encoded by WP_092672733.1 and WP_092672736.1 and WP_092672739.1 and WP_092672742.1.
- H+ [cytosol] + Indole [cytosol] => H+ [periplasm] + Indole [periplasm]. Indole transport via proton symport, irreversible (periplasm), encoded by WP_092675531.1 or (WP_092675534.1 and WP_092678129.1) or (WP_092673090.1 and WP_092675534.1 and WP_092678129.1) or (WP_092673090.1 and WP_092678129.1 and WP_092678133.1).
- H+ [periplasm] + Indole [periplasm] <=> H+ [cytosol] + Indole [cytosol]. Indole transport via proton symport, reversible (periplasm), encoded by WP_092673019.1.
- Lactose [cytosol] + H+ [periplasm] => H+ [cytosol] + Lactose [periplasm]. Lactose transport via proton aniport (periplasm), encoded by WP_092672081.1 or WP_092674240.1.
- H+ [periplasm] + Lactose [periplasm] <=> H+ [cytosol] + Lactose [cytosol]. Lactose transport via proton symport (periplasm), no gene assigned.
- ATP [cytosol] + H2O [cytosol] + L-Lysine [periplasm] => ADP [cytosol] + H+ [cytosol] + L-Lysine [cytosol] + Phosphate [cytosol]. L-lysine transport via ABC system (periplasm) (EC 3.6.3.21), encoded by (WP_092677485.1 and WP_092677487.1 and WP_092677614.1) or (WP_092677485.1 and WP_092677487.1 and WP_092677489.1 and WP_092677614.1).
- L-Lysine [cytosol] + H+ [periplasm] => H+ [cytosol] + L-Lysine [periplasm]. L-lysine transport out via proton antiport (cytoplasm to periplasm), encoded by WP_092673300.1 or WP_092676841.1.
- H+ [periplasm] + L-Lysine [periplasm] => H+ [cytosol] + L-Lysine [cytosol]. L-lysine transport in via proton symport (periplasm), encoded by WP_092677896.1.
- ATP [cytosol] + H2O [cytosol] + Spermidine [periplasm] => ADP [cytosol] + H+ [cytosol] + Phosphate [cytosol] + Spermidine [cytosol]. Spermidine transport via ABC system (periplasm) (EC 3.6.3.31), no gene assigned.
- Spermidine [cytosol] + H+ [periplasm] => H+ [cytosol] + Spermidine [periplasm]. Spermidine transport out via proton antiport (periplasm), encoded by WP_092672616.1 and WP_092672619.1.
- 2 H+ [periplasm] + Succinate [periplasm] => 2 H+ [cytosol] + Succinate [cytosol]. Succinate transport via proton symport (2 H) (periplasm), encoded by WP_092676980.1.
- Succinate [cytosol] + L-tartrate [periplasm] <=> L-tartrate [cytosol] + Succinate [periplasm]. Tartrate/succinate antiporter (periplasm), encoded by WP_092671534.1.
- L-Threonine [cytosol] + H+ [periplasm] => H+ [cytosol] + L-Threonine [periplasm]. L-threonine efflux transport via proton antiport (periplasm), encoded by WP_092674557.1 or WP_092676711.1.
- Sodium [periplasm] + L-Threonine [periplasm] => Sodium [cytosol] + L-Threonine [cytosol]. L-threonine  via sodium symport (periplasm), encoded by WP_092671861.1.

Subsystem: Transport, Inner Membrane